A KEGG organism pathway
Organism: Tumebacillus avium (Prokaryotes > Bacteria > Bacilli > Tumebacillus)
Genes are placed on KEGG's reference pathway by orthology. The organism may not use every step.

## Genes
  CBW65_23520: aspartate racemase [K01779; EC 5.1.1.13]

Name of this pathway: Nonribosomal peptide structures - Tumebacillus avium
KEGG pathway tum01054
Class: Metabolism > Metabolism of terpenoids and polyketides
